A KEGG organism pathway
Organism: Aestuarium zhoushanense (Prokaryotes > Bacteria > Alphaproteobacteria > Aestuarium)
Genes are placed on KEGG's reference pathway by orthology. The organism may not use every step.

## Genes
* B9057_15160: hypothetical protein [K02851; EC 2.7.8.33, 2.7.8.35]
* B9057_05665: serine O-acetyltransferase [K00640; EC 2.3.1.30]
* B9057_07475: exopolysaccharide biosynthesis protein [K16566]

Name of this pathway: Exopolysaccharide biosynthesis - Aestuarium zhoushanense
KEGG pathway rbz00543
Class: Metabolism > Glycan biosynthesis and metabolism
